Citrate cycle (TCA cycle) in Berryella intestinalis
Subsystem of KBase model GCF_000814825.1, a genome-scale metabolic model of Berryella intestinalis. It holds 6 reactions and 4 genes.
The model file names no subsystems; reactions are grouped by the subsystem or pathway that their identifiers have in BiGG, VMH, KEGG or MetaCyc, so a group may be only a fragment of its pathway.

1. Isocitrate:NAD+ oxidoreductase (decarboxylating) (rxn00505_c0), EC 1.1.1.286, 1.1.1.41
   NAD + Isocitrate → NADH + CO2 + 2-Oxoglutarate  (cytosol)
   Genes: JI75_RS07920

2. (S)-malate hydro-lyase (fumarate-forming) (rxn00799_c0), EC 4.2.1.2
   L-Malate ⇌ H2O + Fumarate  (cytosol)
   Genes: JI75_RS02250

3. isocitrate hydro-lyase (cis-aconitate-forming) (rxn01388_c0), EC 4.2.1.3
   Isocitrate ⇌ H2O + cis-Aconitate  (cytosol)
   Genes: JI75_RS07915

4. citrate hydro-lyase (cis-aconitate-forming) (rxn00974_c0), EC 4.2.1.3, 4.2.1.4
   Citrate ⇌ H2O + cis-Aconitate  (cytosol)
   Genes: JI75_RS07915

5. acetyl-CoA:oxaloacetate C-acetyltransferase (thioester-hydrolysing) (rxn00256_c0), EC 2.3.3.1, 2.3.3.16, 2.3.3.3
   H2O + Acetyl-CoA + Oxaloacetate → CoA + H+ + Citrate  (cytosol)
   Genes: JI75_RS00770

6. Succinate:CoA ligase (ADP-forming) (rxn00285_c0), EC 6.2.1.5
   ATP + CoA + Succinate → ADP + Phosphate + Succinyl-CoA  (cytosol)

Genes: JI75_RS07920, JI75_RS02250, JI75_RS07915, JI75_RS00770